Ergothioneine biosynthesis in Haloechinothrix alba

Class: Amino-acid biosynthesis. Proteins placed by automatic annotation (unreviewed entries).

Member: L-histidine N(alpha)-methyltransferase (EC 2.1.1.44). Genes: egtD (SAMN06265360_103230, A0A238VS73)
  L-histidine + 3 S-adenosyl-L-methionine = hercynine + 3 S-adenosyl-L-homocysteine + 3 H(+) [RHEA:38471]
Member: hercynylcysteine S-oxide lyase (EC 4.4.1.36). Genes: egtE (SAMN06265360_106215, A0A238WJE9)
  S-(hercyn-2-yl)-L-cysteine S-oxide + AH2 + H(+) = ergothioneine + pyruvate + A + NH4(+) [RHEA:42688]
